RNA processing > RNA surveillance > mRNA deadenylation-dependent decay > mRNA deadenylation
Trifolium pratense, MapMan bin assignment (PLAZA 5.0)

Identifier: 16.4.2.1
Parent bin: RNA processing > RNA surveillance > mRNA deadenylation-dependent decay
Child terms with annotated genes: RNA processing > RNA surveillance > mRNA deadenylation-dependent decay > mRNA deadenylation > poly(A)-specific ribonuclease (PARN) (1); RNA processing > RNA surveillance > mRNA deadenylation-dependent decay > mRNA deadenylation > CCR4-NOT complex (14)

RNA processing > RNA surveillance > mRNA deadenylation-dependent decay > mRNA deadenylation > poly(A)-specific ribonuclease (PARN) (1):
TPR.G24133

RNA processing > RNA surveillance > mRNA deadenylation-dependent decay > mRNA deadenylation > CCR4-NOT complex (14):
TPR.G10480 TPR.G11503 TPR.G11610 TPR.G12914 TPR.G23360 TPR.G27691 TPR.G28734 TPR.G2973 TPR.G2975 TPR.G32279 TPR.G35657 TPR.G5918 TPR.G8726 TPR.G8727
